MapMan bin: Cytoskeleton organisation > plastid movement > actin stability co-factor (PMIR)
Species: Chenopodium quinoa
Database: MapMan bin assignment (PLAZA 5.0)
Identifier: 20.5.5
Parent bin: Cytoskeleton organisation > plastid movement

Genes assigned to this bin (5):
- LOC110710309 (protein PLASTID MOVEMENT IMPAIRED 1-RELATED 1-like)
- LOC110710201 (protein PLASTID MOVEMENT IMPAIRED 1-RELATED 1-like)
- LOC110696944 (protein PLASTID MOVEMENT IMPAIRED 1-RELATED 1-like)
- LOC110700682 (protein PLASTID MOVEMENT IMPAIRED 1-RELATED 1-like)
- LOC110705397 (protein PLASTID MOVEMENT IMPAIRED 1-RELATED 1-like)
